A KEGG organism pathway
Organism: Acetobacter tropicalis (Prokaryotes > Bacteria > Alphaproteobacteria > Acetobacter)
Projected from a reference pathway through KEGG orthologs, so not all of it need apply to this organism.

Genes:
CIW82_06345: beta-N-acetylhexosaminidase [K12373; EC 3.2.1.52]

The pathway described above: Other glycan degradation - Acetobacter tropicalis
KEGG pathway ato00511
Class: Metabolism > Glycan biosynthesis and metabolism
